Agrobacterium tumefaciens CFBP7129

Carbohydrate-active enzymes of this genome, by CAZy family (locus or protein name [GenBank protein]).
Taxonomy ID: 358
Lineage: cellular organisms; Bacteria; Pseudomonadati; Pseudomonadota; Alphaproteobacteria; Hyphomicrobiales; Rhizobiaceae; Rhizobium/Agrobacterium group; Agrobacterium; complex; Agrobacterium tumefaciens
Glycoside Hydrolases (GH) in 59 proteins; GlycosylTransferases (GT) in 52 proteins; Polysaccharide Lyases (PL) in 3 proteins; Carbohydrate Esterases (CE) in 3 proteins; Carbohydrate-Binding Modules (CBM) in 8 proteins

GH1
  CFBP7129_21690 [QCL96782.1]
  CFBP7129_23580 [QCL97119.1]
GH2
  CFBP7129_11350 [QCL94722.1]
  CFBP7129_06060 [QCL93807.1]
GH3
  CFBP7129_06985 (NagZ) [QCL93964.1]
  CFBP7129_21675 [QCL96779.1]
GH4
  CFBP7129_24435 [QCL97274.1]
  CFBP7129_24410 [QCL97269.1]
GH8
  CFBP7129_16165 [QCL95816.1]
GH10
  CFBP7129_10220 [QCL94533.1]
GH13
  CFBP7129_30840 [QCL98575.1]
  CFBP7129_30160 [QCL98443.1]
  CFBP7129_01325 [QCL92985.1]
  CFBP7129_09865 [QCL94471.1]
  CFBP7129_19630 (AmyA) [QCL96444.1]
GH16
  CFBP7129_17860 [QCL96124.1]
  CFBP7129_20375 [QCL96565.1]
  CFBP7129_20480 [QCL96584.1]
GH19
  CFBP7129_17480 (fragment) [QCL96061.1]
  CFBP7129_03240 [QCL93310.1]
GH20
  CFBP7129_11455 [QCL94739.1]
GH23
  CFBP7129_03625 [QCL95313.1]
  CFBP7129_08930 [QCL94307.1]
  CFBP7129_14940 [QCL97476.1]
  CFBP7129_29320 [QCL98265.1]
  CFBP7129_29340 [QCL98269.1]
  CFBP7129_21315 [QCL97559.1]
  CFBP7129_08955 [QCL94311.1]
GH25
  CFBP7129_13795 [QCL95151.1]
  CFBP7129_08970 [QCL94313.1]
GH26
  CFBP7129_16190 [QCL95821.1]
GH28
  CFBP7129_26165 [QCL97713.1]
  CFBP7129_15165 [QCL95631.1]
  CFBP7129_23960 [QCL97192.1]
GH31
  CFBP7129_16060 [QCL95798.1]
GH32
  CFBP7129_03190 [QCL93303.1]
GH33
  CFBP7129_19090 [QCL96348.1]
GH43+CBM91
  CFBP7129_28160 [QCL98072.1]
GH51
  CFBP7129_15015 [QCL95605.1]
GH88
  CFBP7129_19195 [QCL96367.1]
GH102
  CFBP7129_12710 [QCL94967.1]
GH103
  CFBP7129_13115 [QCL95035.1]
  CFBP7129_10875 [QCL94642.1]
  CFBP7129_08975 [QCL94314.1]
  CFBP7129_18775 [QCL96288.1]
GH105
  CFBP7129_23965 [QCL97193.1]
  CFBP7129_15160 [QCL95630.1]
GH127
  CFBP7129_28085 (fragment) [QCL98060.1]
GH154
  CFBP7129_19215 [QCL96371.1]
  CFBP7129_15035 [QCL95609.1]
GHnc
  CFBP7129_31005 [QCL98600.1]
  CFBP7129_17795 [QCL96113.1]
  CFBP7129_01215 [QCL95258.1]
  CFBP7129_10650 [QCL94599.1]
GT1
  CFBP7129_11435 [QCL94735.1]
  CFBP7129_11425 [QCL94734.1]
GT2
  CFBP7129_10230 [QCL94534.1]
  CFBP7129_20365 [QCL96563.1]
  CFBP7129_20355 [QCL96561.1]
  CFBP7129_16175 (BcsA) [QCL95818.1]
  CFBP7129_20400 [QCL96570.1]
  CFBP7129_14665 [QCL97474.1]
  CFBP7129_10225 [QCL95406.1]
  CFBP7129_24105 [QCL97215.1]
  CFBP7129_28220 [QCL98081.1]
  CFBP7129_24090 [QCL97598.1]
  CFBP7129_00620 [QCL95247.1]
  CFBP7129_20390 [QCL96568.1]
  CFBP7129_20360 [QCL96562.1]
  CFBP7129_09465 [QCL94398.1]
  CFBP7129_16200 [QCL95823.1]
GT4
  CFBP7129_09285 [QCL94368.1]
  CFBP7129_04675 [QCL93554.1]
  CFBP7129_17825 [QCL96118.1]
  CFBP7129_09875 [QCL94472.1]
  CFBP7129_17830 [QCL96119.1]
  CFBP7129_17775 [QCL96109.1]
  CFBP7129_11390 [QCL94729.1]
  CFBP7129_17835 [QCL96120.1]
  CFBP7129_01660 [QCL93039.1]
  CFBP7129_16000 [QCL95786.1]
  CFBP7129_11430 (fragment) [QCL95429.1]
  CFBP7129_17790 [QCL96112.1]
  CFBP7129_21445 [QCL96740.1]
GT5
  CFBP7129_27105 (GlgA) [QCL97855.1]
  CFBP7129_20590 (GlgA) [QCL96599.1]
GT19
  CFBP7129_05425 [QCL93685.1]
GT21
  CFBP7129_07490 [QCL94051.1]
GT25
  CFBP7129_08705 [QCL94269.1]
GT26
  CFBP7129_10240 [QCL95408.1]
GT28
  CFBP7129_08865 (MurG) [QCL94295.1]
GT30
  CFBP7129_01865 [QCL93078.1]
GT32
  CFBP7129_11400 [QCL95427.1]
  CFBP7129_02655 [QCL93209.1]
GT35
  CFBP7129_20605 [QCL96602.1]
GT51
  CFBP7129_03125 [QCL93292.1]
  CFBP7129_13175 [QCL95045.1]
  CFBP7129_18255 (PbpC) [QCL97519.1]
  CFBP7129_12095 (MtgA) [QCL94860.1]
  CFBP7129_05200 [QCL93644.1]
GT84+GH189+GH94
  CFBP7129_12145 [QCL94870.1]
GT119
  CFBP7129_08870 (FtsW) [QCL94296.1]
GT121
  CFBP7129_00635 [QCL92866.1]
GTnc
  CFBP7129_01290 (fragment) [QCL92979.1]
  CFBP7129_02005 [QCL93101.1]
  CFBP7129_20370 [QCL96564.1]
PL5
  CFBP7129_14620 [QCL95531.1]
  CFBP7129_14650 [QCL95537.1]
PL33
  CFBP7129_19180 [QCL96364.1]
CE4
  CFBP7129_10030 (PuuE) [QCL95403.1]
CE9
  CFBP7129_11515 (NagA) [QCL94751.1]
CE11
  CFBP7129_08820 [QCL94288.1]
CBM48+GH13
  CFBP7129_20465 (GlgX) [QCL96581.1]
  CFBP7129_27100 (TreZ) [QCL98020.1]
  CFBP7129_20600 (GlgB) [QCL96601.1]
CBM50
  CFBP7129_12850 (LysM) [QCL94992.1]
  CFBP7129_03840 [QCL93409.1]
  CFBP7129_18730 [QCL96281.1]
CBM50+CBM50
  CFBP7129_06940 [QCL93956.1]